AGORA2 Enterococcus gallinarum ERR2221362, a genome-scale metabolic model of Enterococcus gallinarum ERR2221362: subsystems with one or two reactions

Benzoate degradation
- 2-Hydroxymuconate <-> 4-Oxalocrotonate in the cytosol. 4-oxalocrotonate tautomerase (EC 5.3.2.6), encoded by ERR2221362.contigs.RAST.CDS.2518.
- 2-Carboxy-2,5-dihydro-5-oxofuran-2-acetate + proton -> 5-Oxo-4,5-dihydrofuran-2-acetate + Carbon dioxide in the cytosol. 4-carboxymuconolactone decarboxylase (EC 4.1.1.44), encoded by ERR2221362.contigs.RAST.CDS.1094 or ERR2221362.contigs.RAST.CDS.1095.

Biotin metabolism
- Holocarboxylase (biotin covalent bound to Lys residue of apoC) + ATP + Bicarbonate -> ADP + Carboxybiotin-carboxyl-carrier protein + proton + hydrogenphosphate in the cytosol. biotin-carboxyl-carrier-protein:carbon-dioxide ligase (ADP-forming), encoded by ERR2221362.contigs.RAST.CDS.2498 and unknown gene and ERR2221362.contigs.RAST.CDS.2500 and ERR2221362.contigs.RAST.CDS.1465.

Heme synthesis
- Coproporphyrinogen III + 2 proton + O2 -> 2 Carbon dioxide + 2 Water + Protoporphyrinogen IX in the cytosol. Coproporphyrinogen Oxidase (O2 Required) (EC 1.3.3.3), encoded by ERR2221362.contigs.RAST.CDS.2539.

Nucleotide sugar metabolism
- dTTP + D-Glucose 1-phosphate + proton -> dTDP-glucose(2-) + Diphosphate in the cytosol. Glucose-1-Phosphate Thymidylyltransferase (EC 2.7.7.24), encoded by ERR2221362.contigs.RAST.CDS.1256.
- dTDP-glucose(2-) -> dTDP-4-dehydro-6-deoxy-alpha-D-glucose(2-) + Water in the cytosol. DTDPglucose 4, 6-Dehydratase (EC 4.2.1.46), encoded by ERR2221362.contigs.RAST.CDS.1258.

tRNA Charging
- ATP + L-glutamate + tRNA (Glu) -> AMP + L-Glutamyl-tRNA(Glu) + Diphosphate in the cytosol. Glutamyl-tRNA synthetase (EC 6.1.1.17), encoded by ERR2221362.contigs.RAST.CDS.236.

Tetrahydrobiopterin metabolism
- GTP + Water -> 7,8-dihydroneopterin 3-triphosphate(4-) + Formate + proton in the cytosol. GTP Cyclohydrolase I (EC 3.5.4.16), no gene assigned.

Biosynthesis of siderophore group nonribosomal peptides
- Water + Isochorismate -> 2,3-Dihydro-2,3-dihydroxybenzoate + Pyruvate in the cytosol. isochorismatase (EC 3.3.2.1), encoded by ERR2221362.contigs.RAST.CDS.1822.

Others
- Malonate + proton -> Acetate + Carbon dioxide in the cytosol. Malonate decarboxylase (EC 4.1.1.89), encoded by ERR2221362.contigs.RAST.CDS.2668 and ERR2221362.contigs.RAST.CDS.2669 and ERR2221362.contigs.RAST.CDS.2670 and ERR2221362.contigs.RAST.CDS.2671 and unknown genes.
- Water + Peptide-L-methionine + Oxidized thioredoxin <-> Peptide-L-methionine (R)-S-oxide + Reduced thioredoxin in the cytosol. Peptide-methionine thioredoxin-disulfide S-oxidoreductase, encoded by ERR2221362.contigs.RAST.CDS.1790.

Oxidative phosphorylation
- Water + Diphosphate -> proton + 2 hydrogenphosphate in the cytosol. Inorganic Diphosphatase (EC 3.6.1.1), encoded by ERR2221362.contigs.RAST.CDS.2144.

Lipoate metabolism
- ATP + Lipoate <-> lipoyl-AMP(1-) + Diphosphate in the cytosol. RE1944 (EC 2.3.1.65), encoded by ERR2221362.contigs.RAST.CDS.2043 or ERR2221362.contigs.RAST.CDS.2469.

Lipopolysaccharide biosynthesis
- dTDP-4-dehydro-6-deoxy-L-mannose(2-) + proton + Nicotinamide adenine dinucleotide phosphate - reduced <-> dTDP-L-rhamnose + Nicotinamide adenine dinucleotide phosphate in the cytosol. dTDP-4-dehydrorhamnose reductase, reversible (EC 1.1.1.133), encoded by ERR2221362.contigs.RAST.CDS.1259.

Sulfur metabolism
- proton + Nicotinamide adenine dinucleotide phosphate - reduced + Oxidized thioredoxin <-> Nicotinamide adenine dinucleotide phosphate + Reduced thioredoxin in the cytosol. Thioredoxin reductase (EC 1.8.1.9), encoded by ERR2221362.contigs.RAST.CDS.1045 or ERR2221362.contigs.RAST.CDS.2440.